# Inositol phosphate metabolism - Entomospira nematocerorum
KEGG pathway enem00562
Organism: Entomospira nematocerorum (Prokaryotes > Bacteria > Spirochaetota > Entomospira)
The steps and any description are KEGG's general ones. This genome's genes are matched to them by orthology.
Only part of this genome's gene assignments is listed here.
Class: Metabolism > Carbohydrate metabolism

Reactions:
- myo-Inositol <=> 2,4,6/3,5-Pentahydroxycyclohexanone. myo-Inositol + NAD+ <=> 2,4,6/3,5-Pentahydroxycyclohexanone + NADH + H+ (R01183, EC 1.1.1.18). Catalysed by myo-inositol 2-dehydrogenase / D-chiro-inositol 1-dehydrogenase: iolG (PVA44_07290), iolG (PVA44_07305).
- 2,4,6/3,5-Pentahydroxycyclohexanone <=> 3D-3,5/4-Trihydroxycyclohexane-1,2-dione. 2,4,6/3,5-Pentahydroxycyclohexanone <=> 3D-3,5/4-Trihydroxycyclohexane-1,2-dione + H2O (R02782, EC 4.2.1.44). Catalysed by inosose dehydratase: iolE (PVA44_07300).
- 2-Deoxy-5-keto-D-gluconic acid => 2-Deoxy-5-keto-D-gluconic acid 6-phosphate. 2-Deoxy-5-keto-D-gluconic acid + ATP <=> 2-Deoxy-5-keto-D-gluconic acid 6-phosphate + ADP (R05661, EC 2.7.1.92). Catalysed by 5-dehydro-2-deoxygluconokinase: iolC (PVA44_07325).
- Glycerone phosphate => D-Glyceraldehyde 3-phosphate. D-Glyceraldehyde 3-phosphate <=> Glycerone phosphate (R01015, EC 5.3.1.1). Catalysed by triosephosphate isomerase (TIM): tpiA (PVA44_03975).
- 1D-chiro-Inositol <=> 1-Keto-D-chiro-inositol. 1D-chiro-Inositol + NAD+ <=> 1-Keto-D-chiro-inositol + NADH + H+ (R09951, EC 1.1.1.369). Catalysed by myo-inositol 2-dehydrogenase / D-chiro-inositol 1-dehydrogenase: iolG.
